Glyoxylate cycle in Saccharopolyspora spinosa

Class: Carbohydrate metabolism. Proteins placed by automatic annotation (unreviewed entries).

Sub-pathway: (S)-malate from isocitrate
Step 2 of 2: malate synthase (EC 2.3.3.9). Genes: A8926_0328 (A0A2N3XQ80)
  glyoxylate + acetyl-CoA + H2O = (S)-malate + CoA + H(+) [RHEA:18181]
